L-methionine biosynthesis via salvage pathway in Alkalibacterium thalassium

Class: Amino-acid biosynthesis. Proteins placed by automatic annotation (unreviewed entries).

Sub-pathway: S-methyl-5-thio-alpha-D-ribose 1-phosphate from S-methyl-5'-thioadenosine (hydrolase route)
Step 1 of 2: adenosylhomocysteine nucleosidase (EC 3.2.2.9); methylthioadenosine nucleosidase (EC 3.2.2.16). Genes: mtnN (SAMN04488098_10037, A0A1G8W347)
  S-methyl-5'-thioadenosine + H2O = 5-(methylsulfanyl)-D-ribose + adenine [RHEA:13617]
  5'-deoxyadenosine + H2O = 5-deoxy-D-ribose + adenine [RHEA:29859]
  S-adenosyl-L-homocysteine + H2O = S-(5-deoxy-D-ribos-5-yl)-L-homocysteine + adenine [RHEA:17805]
